Organism: Butyricicoccus porcorum. Proteins placed by automatic annotation (unreviewed entries).

Sub-pathway: D-fructose 6-phosphate from N-acetylneuraminate
Step 3 of 5: N-acylglucosamine-6-phosphate 2-epimerase (EC 5.1.3.9). Genes: nanE (CBW42_08505, A0A252F3G1)
  an N-acyl-D-glucosamine 6-phosphate = an N-acyl-D-mannosamine 6-phosphate [RHEA:23932]
Step 5 of 5: glucosamine-6-phosphate deaminase (EC 3.5.99.6). Genes: nagB (CBW42_08500, A0A252F3X8)
  alpha-D-glucosamine 6-phosphate + H2O = beta-D-fructose 6-phosphate + NH4(+) [RHEA:12172]

Pathway: N-acetylneuraminate degradation (amino-sugar metabolism) in Butyricicoccus porcorum.
